5-methoxycarbonylmethyl-2-thiouridine-tRNA biosynthesis in Stemphylium lycopersici

Class: tRNA modification. Proteins placed by automatic annotation (unreviewed entries).

Member: tRNA carboxymethyluridine synthase (EC 2.3.1.311). Genes: DDE83_004566 (A0A364N407)
  uridine(34) in tRNA + acetyl-CoA + S-adenosyl-L-methionine + H2O = 5-(carboxymethyl)uridine(34) in tRNA + 5'-deoxyadenosine + L-methionine + CoA + 2 H(+) [RHEA:61020]
Other members. Genes: DDE83_008385 (A0A364MTI4), DDE83_005955 (A0A364N0F8), NCS6 (DDE83_005725, A0A364N134), NCS2 (DDE83_005277, A0A364N2F1), DDE83_001434 (A0A364NDB0), DDE83_001344 (A0A364NDF7), DDE83_001345 (A0A364NDZ1)
